# Citrate cycle (TCA cycle) - Hoeflea alexandrii
KEGG pathway hoax00020
Organism: Hoeflea alexandrii (Prokaryotes > Bacteria > Alphaproteobacteria > Hoeflea)
Derived from the reference map by orthology, which does not show that the pathway is active here.
Only part of this genome's gene assignments is listed here.
Class: Metabolism > Carbohydrate metabolism

Citrate cycle, first carbon oxidation, oxaloacetate => 2-oxoglutarate (module M00010, complete in this genome):
1. Oxaloacetate + Acetyl-CoA <=> Citrate. Reaction R00351.
2. Citrate <=> Isocitrate. Citrate <=> cis-Aconitate + H2O (R01325, EC 4.2.1.3). Catalysed by aconitate hydratase A / 2-methylisocitrate dehydratase: acnA (ABWH89_03855), acnA (ABWH89_05800). Then: Isocitrate <=> cis-Aconitate + H2O (R01900, EC 4.2.1.3). Catalysed by aconitate hydratase A / 2-methylisocitrate dehydratase: acnA. Alternatively: Citrate <=> Isocitrate (R01324, EC 4.2.1.3). Catalysed by aconitate hydratase A / 2-methylisocitrate dehydratase: acnA.
3. Isocitrate => 2-Oxoglutarate. Reaction R01899 then R00268 or R00267 or R00709.

Further reactions:
* [Dihydrolipoyllysine-residue succinyltransferase] S-succinyldihydrolipoyllysine <=> Succinyl-CoA + Enzyme N6-(dihydrolipoyl)lysine. Succinyl-CoA + Enzyme N6-(dihydrolipoyl)lysine <=> CoA + [Dihydrolipoyllysine-residue succinyltransferase] S-succinyldihydrolipoyllysine (R02570, EC 2.3.1.61). Catalysed by 2-oxoglutarate dehydrogenase E2 component (dihydrolipoamide succinyltransferase): odhB (ABWH89_04150).
* Enzyme N6-(dihydrolipoyl)lysine <=> Enzyme N6-(lipoyl)lysine. Enzyme N6-(dihydrolipoyl)lysine + NAD+ <=> Enzyme N6-(lipoyl)lysine + NADH + H+ (R07618, EC 1.8.1.4). Catalysed by dihydrolipoyl dehydrogenase: lpdA (ABWH89_04160), lpdA (ABWH89_15800).
* Succinyl-CoA <=> Succinate. ATP + Succinate + CoA <=> ADP + Orthophosphate + Succinyl-CoA (R00405, EC 6.2.1.5). Catalysed by succinyl-CoA synthetase alpha subunit: sucD (ABWH89_04135); succinyl-CoA synthetase beta subunit: sucC (ABWH89_04130).
* Succinate <=> Fumarate. Quinone + Succinate <=> Hydroquinone + Fumarate (R02164, EC 1.3.5.1). Catalysed by succinate dehydrogenase flavoprotein subunit: sdhA (ABWH89_04065); succinate dehydrogenase iron-sulfur subunit: ABWH89_04070; succinate dehydrogenase membrane anchor subunit: sdhD (ABWH89_04060).
* Fumarate <=> (S)-Malate. (S)-Malate <=> Fumarate + H2O (R01082, EC 4.2.1.2). Catalysed by fumarate hydratase, class II: fumC (ABWH89_00520).
* Pyruvate + Thiamin diphosphate => 2-(alpha-Hydroxyethyl)thiamine diphosphate. Pyruvate + Thiamin diphosphate <=> 2-(alpha-Hydroxyethyl)thiamine diphosphate + CO2 (R00014, EC 1.2.4.1). Catalysed by pyruvate dehydrogenase E1 component subunit alpha: pdhA (ABWH89_15830).
* 2-(alpha-Hydroxyethyl)thiamine diphosphate + Enzyme N6-(lipoyl)lysine <=> [Dihydrolipoyllysine-residue acetyltransferase] S-acetyldihydrolipoyllysine + Thiamin diphosphate (R03270, EC 1.2.4.1). Catalysed by pyruvate dehydrogenase E1 component subunit alpha: pdhA.
* Pyruvate => Oxaloacetate. ATP + Pyruvate + HCO3- <=> ADP + Orthophosphate + Oxaloacetate (R00344, EC 6.4.1.1). Catalysed by pyruvate carboxylase: pyc (ABWH89_04605).

Modules complete in this genome:
* Citrate cycle, first carbon oxidation, oxaloacetate => 2-oxoglutarate (M00010)
* Gluconeogenesis, oxaloacetate => fructose-6P (M00003)
